Organism: Natrinema zhouii. Proteins placed by automatic annotation (unreviewed entries).

Member: thymidylate synthase (EC 2.1.1.45). Genes: thyA (HYG81_14240, A0A7D6GNV5)
  dUMP + (6R)-5,10-methylene-5,6,7,8-tetrahydrofolate = 7,8-dihydrofolate + dTMP [RHEA:12104]

Pathway: dTTP biosynthesis (pyrimidine metabolism) in Natrinema zhouii.
